Organism: Fusarium gaditjirri. Proteins placed by automatic annotation (unreviewed entries).

Member: nitrite reductase [NAD(P)H] (EC 1.7.1.4); nitrite reductase (NADH) (EC 1.7.1.15). Genes: FGADI_1753 (A0A8H4TJZ5)
  NH4(+) + 3 NAD(+) + 2 H2O = nitrite + 3 NADH + 5 H(+) [RHEA:24628]
  NH4(+) + 3 NADP(+) + 2 H2O = nitrite + 3 NADPH + 5 H(+) [RHEA:24632]

Pathway: nitrate reduction (assimilation) (nitrogen metabolism) in Fusarium gaditjirri.
